# Nucleotide excision repair - Polynucleobacter yangtzensis
KEGG pathway pyt03420
Organism: Polynucleobacter yangtzensis (Prokaryotes > Bacteria > Betaproteobacteria > Polynucleobacter)
Genes are placed on KEGG's reference pathway by orthology. The organism may not use every step.
Class: Genetic Information Processing > Replication and repair

Nucleotide excision repair (NER) is a mechanism to recognize and repair bulky DNA damage caused by compounds, environmental carcinogens, and exposure to UV-light. In humans hereditary defects in the NER pathway are linked to at least three diseases: xeroderma pigmentosum (XP), Cockayne syndrome (CS), and trichothiodystrophy (TTD). The repair of damaged DNA involves at least 30 polypeptides within two different sub-pathways of NER known as transcription-coupled repair (TCR-NER) and global genome repair (GGR-NER). TCR refers to the expedited repair of lesions located in the actively transcribed strand of genes by RNA polymerase II (RNAP II). In GGR-NER the first step of damage recognition involves XPC-hHR23B complex together with XPE complex (in prokaryotes, uvrAB complex). The following steps of GGR-NER and TCR-NER are similar.

Genes:
  mfd (PKF023_09630): transcription-repair-coupling factor [K03723; EC 5.6.2.4]
  uvrA (PKF023_17590): UvrABC system protein A [K03701]
  uvrB (PKF023_05020): UvrABC system protein B [K03702]
  uvrC (PKF023_04630): UvrABC system protein C [K03703]
  PKF023_15650: DNA helicase [K03657; EC 5.6.2.4]
  polA (PKF023_15610): DNA polymerase I [K02335; EC 2.7.7.7]
  ligA (PKF023_05590): DNA ligase [K01972; EC 6.5.1.2]
